Organism: Drosophila melanogaster

Inferred computationally, by protein orthology, from the curated human pathway; names of forms and residue numbers follow that pathway's proteins.

Steps (the source gives no order):

Step 1. VLDLR:PCSK9:Clathrin-coated vesicle translocates from the plasma membrane to lysosomal membrane
VLDL:PCSK9:Clathrin:AP2 [plasma membrane] => VLDL:PCSK9:Clathrin:AP2 [lysosomal membrane]
Where:
  VLDL:PCSK9:Clathrin:AP2 = complex of Clathrin:AP-2 complex, VLDL:PCSK9
  Clathrin:AP-2 complex = complex of AP-2 complex, Clathrin
  AP-2 complex = complex of AP-2sigma, AP2M1 (AP-2mu), AP-1-2beta(1-937), AP-2alpha(1-977)
  Clathrin = complex of 3 Clc, 3 Chc(2-1675)
  VLDL:PCSK9 = complex of Homologues of VLDLR, Ghost homologue of PCSK9
  Homologues of VLDLR = any of LpR1(28-873), LpR2(28-873)
PMID: 18039658, 17452316

Step 2. MYLIP dimer ubiquitinates VLDLR on Lys-839
3 K63-Ub [cytosol] + Homologues of VLDLR [plasma membrane] => Homologues of Ub-K839-VLDLR [plasma membrane]
Catalysed by: MYLIP dimer [cytosol], ubiquitin protein ligase activity (EC 2.3.2.-)
Positive regulators: EcR(1-460) [nucleoplasm]
Where:
  K63-Ub = any of Ub-63-RPS27A(1-76) (RpL40), Ubi-p5E(1-76) {ubiquitinylated lysine at 63}, Ubi-p63E(1-76) {ubiquitinylated lysine at 63}, Ub-63-UBC(1-76) (RpS27A)
  Ub-63-RPS27A(1-76) (RpL40): with ubiquitinylated lysine at 63
  Ub-63-UBC(1-76) (RpS27A): with ubiquitinylated lysine at 63
  Homologues of Ub-K839-VLDLR = any of Ub-K839-VLDLR (LpR1), Ub-K839-VLDLR (LpR2)
  Ub-K839-VLDLR (LpR1): with ubiquitinylated lysine at 839
  Ub-K839-VLDLR (LpR2): with ubiquitinylated lysine at 839
  MYLIP dimer = complex of 2 dnr1
PMID: 20427281, 22936343, 21734303, 19520913, 22510808

Participating genes (14): AP-1-2beta, AP-2alpha, AP-2mu, AP-2sigma, Chc, Clc, EcR, LpR1, LpR2, RpL40, RpS27A, Ubi-p5E, Ubi-p63E, dnr1

Name of the pathway: VLDLR internalisation and degradation
Reactome R-DME-8866427; GO: low-density lipoprotein particle receptor catabolic process (GO:0032802)

Part of: Plasma lipoprotein clearance

PMID: 18039658